L-kynurenine degradation in Amycolatopsis sulphurea

Class: Amino-acid degradation. Proteins placed by automatic annotation (unreviewed entries).

Sub-pathway: L-alanine and anthranilate from L-kynurenine
Step 1 of 1: kynureninase (EC 3.7.1.3). Genes: kynU (ATK36_4963, A0A2A9FH70)
  L-kynurenine + H2O = anthranilate + L-alanine + H(+) [RHEA:16813]
  3-hydroxy-L-kynurenine + H2O = 3-hydroxyanthranilate + L-alanine + H(+) [RHEA:25143]
